Protein lipoylation via endogenous pathway in Paenimyroides ummariense

Class: Protein modification. Proteins placed by automatic annotation (unreviewed entries).

Sub-pathway: protein N(6)-(lipoyl)lysine from octanoyl-[acyl-carrier-protein]
Step 1 of 2: lipoyl(octanoyl) transferase (EC 2.3.1.181). Genes: lipB (SAMN05421741_11064, A0A1I5BN21)
  octanoyl-[ACP] + L-lysyl-[protein] = N(6)-octanoyl-L-lysyl-[protein] + holo-[ACP] + H(+) [RHEA:17665]
Step 2 of 2: lipoyl synthase (EC 2.8.1.8). Genes: lipA (SAMN05421741_1037, A0A1I4XIX4)
  [[Fe-S] cluster scaffold protein carrying a second [4Fe-4S](2+) cluster] + N(6)-octanoyl-L-lysyl-[protein] + 2 oxidized [2Fe-2S]-[ferredoxin] + 2 S-adenosyl-L-methionine + 4 H(+) = [[Fe-S] cluster scaffold protein] + N(6)-[(R)-dihydrolipoyl]-L-lysyl-[protein] + 4 Fe(3+) + 2 hydrogen sulfide + 2 5'-deoxyadenosine + 2 L-methionine + 2 reduced [2Fe-2S]-[ferredoxin] [RHEA:16585]
